Fatty acid biosynthesis in Novispirillum itersonii

Class: Lipid metabolism. Proteins placed by automatic annotation (unreviewed entries).

Member: enoyl-[acyl-carrier-protein] reductase (NADH) (EC 1.3.1.9). Genes: FHS48_001729 (A0A7W9ZHD3)
  a 2,3-saturated acyl-[ACP] + NAD(+) = a (2E)-enoyl-[ACP] + NADH + H(+) [RHEA:10240]
Member: beta-ketoacyl-[acyl-carrier-protein] synthase III (EC 2.3.1.180). Genes: fabH (FHS48_001466, A0A7W9ZEJ0)
  malonyl-[ACP] + acetyl-CoA + H(+) = 3-oxobutanoyl-[ACP] + CO2 + CoA [RHEA:12080]
Member: 3-oxoacyl-[acyl-carrier-protein] reductase (EC 1.1.1.100). Genes: FHS48_003396 (A0A7X0DNG1)
  a (3R)-hydroxyacyl-[ACP] + NADP(+) = a 3-oxoacyl-[ACP] + NADPH + H(+) [RHEA:17397]
Member: beta-ketoacyl-[acyl-carrier-protein] synthase I (EC 2.3.1.41); beta-ketoacyl-[acyl-carrier-protein] synthase II (EC 2.3.1.179). Genes: FHS48_003394 (A0A7W9ZJ44), FHS48_000169 (A0A7X0DKB9)
  a fatty acyl-[ACP] + malonyl-[ACP] + H(+) = a 3-oxoacyl-[ACP] + holo-[ACP] + CO2 [RHEA:22836]
  (9Z)-hexadecenoyl-[ACP] + malonyl-[ACP] + H(+) = 3-oxo-(11Z)-octadecenoyl-[ACP] + holo-[ACP] + CO2 [RHEA:55040]
Other members. Genes: acpP (FHS48_003395, A0A7W9ZKK7), FHS48_000243 (A0A7X0DM66)
